siroheme biosynthesis

Organism: Corchorus capsularis
Source: CcapsularisCyc enzyme list, placed on PMN pathways by enzyme name (computationally predicted pathway/genome database)

Reaction steps:
1. S-adenosyl-L-methionine + uroporphyrinogen-III => H+ + S-adenosyl-L-homocysteine + precorrin-1 (EC 2.1.1.107; UROPORIIIMETHYLTRANSA-RXN)
   enzyme: S-adenosyl-L-methionine:uroporphyrinogen-III C-methyltransferase, encoded by CCACVL1_19262
2. S-adenosyl-L-methionine + precorrin-1 => S-adenosyl-L-homocysteine + precorrin-2 (EC 2.1.1.107; RXN-8675)
   enzyme: S-adenosyl-L-methionine:precorrin-1 C-methyltransferase, encoded by CCACVL1_19262
3. precorrin-2 + NAD+ => 2 H+ + sirohydrochlorin + NADH (EC 1.3.1.76; DIMETHUROPORDEHYDROG-RXN)
   no enzyme is linked to this step in the database
4. sirohydrochlorin + Fe2+ => 2 H+ + siroheme (EC 4.99.1.4; SIROHEME-FERROCHELAT-RXN)
   enzyme: sirohydrochlorin ferrochelatase, encoded by CCACVL1_24976

Genes (2): CCACVL1_19262, CCACVL1_24976

Identifier: PWY-5194
Pathway class: Porphyrin Compound Biosynthesis
Linked pathways: uroporphyrinogen-III -> tetrapyrrole biosynthesis I (from glutamate)
Evidence in the reference record: experimental

Summary (from the reference record of this pathway):
General background: Siroheme is an iron-containing isobacteriochlorin, a modified tetrapyrrole similar in structure to both heme and chlorophyll that was discovered in 1973 [PMID 4583265]. Siroheme is covalently coupled to an iron-sulfur cluster ([FeS]) to form an electronically integrated metallo-cofactor for delivering electrons to substrate. Siroheme biosynthesis starts by the same route as other tetrapyrroles (see tetrapyrrole biosynthesis I (from glutamate)) and branches out on the intermediate uroporphyrinogen-III. Methylation of uroporphyrinogen-III directs it toward siroheme biosynthesis (this pathway), a heme-like prosthetic group that is found in only two but indispensable plant enzymes, sulfite and nitrite reductases [PMID 9006913]. On the other side decarboxylation of uroporphyrinogen-III results in chlorophyllide a biosynthesis I (aerobic, light-dependent) [PMID 14633982] and/or heme biosynthesis II (anaerobic) [PMID 17416636]. About the pathway: For siroheme synthesis, methylation occurs at positions 2 and 7, forming dihydrosirohydrochlorin (also known as precorrin-2) [PMID 8953249] [PMID 9006913]. The enzyme that catalyzes this reaction(s), uroporphyrin III methyltransferase, requires S-adenosyl-L-methionine as a methyl donor, and has been located in the chloroplast which coincides with the localization of other tetrapyrrole biosynthetic enzymes as well as sulfite and nitrite reductase, for which siroheme constitutes a prosthetic group. For instance, through nitrate metabolism many diverse responses at the mRNA level in Arabidopsis thaliana have been demonstrated to occur that involve various enzymes of essential metabolic and signaling pathways [PMID 10948265]. In contrast to the trifunctional counterpart enzyme in bacteria the corresponding steps in plants are catalyzed by single enzymes [PMID 9006913]. The second step of the three step pathway to siroheme, the oxidation of precorrin-2 to sirohydrochlorin is catalyzed by precorrin-2 dehydrogenase, an enzyme that has not yet been characterized in plants. The final step, the chalation of ferrous iron to sirohydrochlorin forming siroheme is catalyzed by sirohydrochlorin ferrochelatase possessing an integral Fe-S center which has been discussed as indication to the close association with the metabolism of sulfur and iron [PMID 15545265].
